Organism: Candidatus Methanoliparum sp. LAM-1, genome GCF_020885915.1 (Euryarchaeota); 3 of 7 orthologous groups of one pathway present.

- NrdD, Anaerobic ribonucleoside-triphosphate reductase (COG1328; EC 1.1.98.6): LPC15_RS04750 (WP_229234232.1, 746 aa)
  a ribonucleoside 5'-triphosphate + formate + H(+) = a 2'-deoxyribonucleoside 5'-triphosphate + CO2 + H2O
- ThyA, Thymidylate synthase (COG0207; EC 2.1.1.45): LPC15_RS01785 (WP_229234998.1, 221 aa)
  dUMP + (6R)-5,10-methylene-5,6,7,8-tetrahydrofolate = 7,8-dihydrofolate + dTMP
- Tmk, Thymidylate kinase (COG0125; EC 2.7.4.9): LPC15_RS00775 (WP_229234809.1, 236 aa), LPC15_RS05270 (WP_229234326.1, 254 aa), LPC15_RS05275 (WP_229234327.1, 236 aa)
  dTMP + ATP = dTDP + ADP
Not found in this genome: Dcd (COG0717), Dut (COG0756), Dut2 (COG4508), ThyX (COG1351)

Pathway or system: Thymidylate biosynthesis.
